C21-steroid hormone metabolism in Cepphus grylle

Class: Lipid metabolism. Proteins placed by automatic annotation (unreviewed entries).

Member: cholesterol monooxygenase (side-chain-cleaving) (EC 1.14.15.6). Genes: Cyp11a1_0 (CEPGRY_R07340, A0A7L3SA88), Cyp11a1_1 (CEPGRY_R15767, A0A7L3SB92)
  6 reduced [adrenodoxin] + cholesterol + 3 O2 + 6 H(+) = 4-methylpentanal + pregnenolone + 6 oxidized [adrenodoxin] + 4 H2O [RHEA:35739]
